Glycine, serine, alanine, and threonine metabolism in Methylotenera versatilis 301
Subsystem of EMBL GEMs Methylotenera versatilis 301, a genome-scale metabolic model of Methylotenera versatilis 301. It holds 3 reactions and 3 genes.
The model file names no subsystems; reactions are grouped by the subsystem or pathway that their identifiers have in BiGG, VMH, KEGG or MetaCyc, so a group may be only a fragment of its pathway.

- L-Homoserine + Nicotinamide adenine dinucleotide <=> L-Aspartate 4-semialdehyde + H+ + Nicotinamide adenine dinucleotide - reduced in the cytosol. HSDx (EC 1.1.1.3), encoded by WP_013147800.1.
- L-Allo-threonine => Acetaldehyde + Glycine in the cytosol. L-allo-Threonine Aldolase (EC 4.1.2.5), encoded by WP_013147776.1.
- L-Threonine => Acetaldehyde + Glycine in the cytosol. Threonine aldolase (EC 4.1.2.5), encoded by WP_013147776.1 or WP_013147992.1.

Genes: WP_013147800.1, WP_013147776.1, WP_013147992.1